EMBL GEMs Mycoplasma anatis 1340: Glycerophospholipid metabolism
Organism: Mycoplasma anatis 1340
81 reactions and 8 genes.
The model file names no subsystems; reactions are grouped by the subsystem or pathway that their identifiers have in BiGG, VMH, KEGG or MetaCyc, so a group may be only a fragment of its pathway.

- 2-Acyl-sn-glycero-3-phosphoethanolamine (n-C14:1) + ATP + Tetradecenoate (n-C14:1) → AMP + Phosphatidylethanolamine (ditetradec-7-enoyl, n-C14:1) + Diphosphate in the cytosol. 2-acyl-glycerophospho-ethanolamine acyltransferase (n-C14:1), no gene assigned.
- 2-Acyl-sn-glycero-3-phosphoethanolamine (n-C16:1) + ATP + Hexadecenoate (n-C16:1) → AMP + Phosphatidylethanolamine (dihexadec-9enoyl, n-C16:1) + Diphosphate in the cytosol. 2-acyl-glycerophospho-ethanolamine acyltransferase (n-C16:1), no gene assigned.
- Dodecanoyl-ACP (n-C12:0ACP) + H+ + Phosphate → Acyl carrier protein + Dodecanoly-phosphate (n-C12:0) in the cytosol. Acyl-(acyl carrier protein):phosphate acyltransferase (C12:0), encoded by plsX [WP_006886172_1].
- Dodecanoly-phosphate (n-C12:0) + Glycerol 3-phosphate → 1-dodecanoyl-sn-glycerol 3-phosphate + H+ + Phosphate in the cytosol. Acyl-phosphate:glycerol-3-phosphate acyltransferase (C12:0), encoded by plsY [WP_006886320_1].
- 1-dodecanoyl-sn-glycerol 3-phosphate + Dodecanoyl-ACP (n-C12:0ACP) → Acyl carrier protein + 1,2-didodecanoyl-sn-glycerol 3-phosphate in the cytosol. 1-tetradecanoyl-sn-glycerol 3-phosphate O-acyltransferase (n-C12:0) (EC 2.3.1.51), encoded by DP067_RS01875 [WP_006886606_1].
- CTP + H+ + 1,2-didodecanoyl-sn-glycerol 3-phosphate → CDP-1,2-didodecanoylglycerol + Diphosphate in the cytosol. CDP-diacylglycerol synthetase (n-C12:0) (EC 2.7.7.41), encoded by DP067_RS00705 [WP_006886652_1] or DP067_RS02045 [WP_006886684_1].
- CDP-1,2-didodecanoylglycerol + Glycerol 3-phosphate → CMP + H+ + Phosphatidylglycerophosphate (didodecanoyl, n-C12:0) in the cytosol. Phosphatidylglycerol synthase (n-C12:0) (EC 2.7.8.5), encoded by pgsA [WP_006886580_1].
- H2O + Phosphatidylglycerophosphate (didodecanoyl, n-C12:0) → Phosphatidylglycerol (didodecanoyl, n-C12:0) + Phosphate in the cytosol. Phosphatidylglycerol phosphate phosphatase (n-C14:0) (EC 3.1.3.27), no gene assigned.
- H+ + Myristoyl-ACP (n-C14:0ACP) + Phosphate → Acyl carrier protein + Tetradecanoyl-phosphate (n-C14:0) in the cytosol. Acyl-(acyl carrier protein):phosphate acyltransferase (C14:0), encoded by plsX [WP_006886172_1].
- Glycerol 3-phosphate + Tetradecanoyl-phosphate (n-C14:0) → 1-tetradecanoyl-sn-glycerol 3-phosphate + H+ + Phosphate in the cytosol. Acyl-phosphate:glycerol-3-phosphate acyltransferase (C14:0), encoded by plsY [WP_006886320_1].
- 1-tetradecanoyl-sn-glycerol 3-phosphate + Myristoyl-ACP (n-C14:0ACP) → Acyl carrier protein + 1,2-ditetradecanoyl-sn-glycerol 3-phosphate in the cytosol. 1-tetradecanoyl-sn-glycerol 3-phosphate O-acyltransferase (n-C14:0) (EC 2.3.1.51), encoded by DP067_RS01875 [WP_006886606_1].
- CTP + H+ + 1,2-ditetradecanoyl-sn-glycerol 3-phosphate → CDP-1,2-ditetradecanoylglycerol + Diphosphate in the cytosol. CDP-diacylglycerol synthetase (n-C14:0) (EC 2.7.7.41), encoded by DP067_RS00705 [WP_006886652_1] or DP067_RS02045 [WP_006886684_1].
- CDP-1,2-ditetradecanoylglycerol + Glycerol 3-phosphate → CMP + H+ + Phosphatidylglycerophosphate (ditetradecanoyl, n-C14:0) in the cytosol. Phosphatidylglycerol synthase (n-C14:0), encoded by pgsA [WP_006886580_1].
- H2O + Phosphatidylglycerophosphate (ditetradecanoyl, n-C14:0) → Phosphatidylglycerol (ditetradecanoyl, n-C14:0) + Phosphate in the cytosol. Phosphatidylglycerol phosphate phosphatase (n-C14:0), no gene assigned.
- H+ + Palmitoyl-ACP (n-C16:0ACP) + Phosphate → Acyl carrier protein + Hexadecanoyl-phosphate (n-C16:0) in the cytosol. Acyl-(acyl carrier protein):phosphate acyltransferase (C16:0), encoded by plsX [WP_006886172_1].
- Glycerol 3-phosphate + Hexadecanoyl-phosphate (n-C16:0) → 1-hexadecanoyl-sn-glycerol 3-phosphate + H+ + Phosphate in the cytosol. Acyl-phosphate:glycerol-3-phosphate acyltransferase (C16:0), encoded by plsY [WP_006886320_1].
- 1-hexadecanoyl-sn-glycerol 3-phosphate + Palmitoyl-ACP (n-C16:0ACP) → Acyl carrier protein + 1,2-dihexadecanoyl-sn-glycerol 3-phosphate in the cytosol. 1-hexadecanoyl-sn-glycerol 3-phosphate O-acyltransferase (n-C16:0) (EC 2.3.1.51), encoded by DP067_RS01875 [WP_006886606_1].
- CTP + H+ + 1,2-dihexadecanoyl-sn-glycerol 3-phosphate → CDP-1,2-dihexadecanoylglycerol + Diphosphate in the cytosol. CDP-diacylglycerol synthetase (n-C16:0) (EC 2.7.7.41), encoded by DP067_RS00705 [WP_006886652_1] or DP067_RS02045 [WP_006886684_1].
- CDP-1,2-dihexadecanoylglycerol + Glycerol 3-phosphate → CMP + H+ + Phosphatidylglycerophosphate (dihexadecanoyl, n-C16:0) in the cytosol. Phosphatidylglycerol synthase (n-C16:0) (EC 2.7.8.5), encoded by pgsA [WP_006886580_1].
- H2O + Phosphatidylglycerophosphate (dihexadecanoyl, n-C16:0) → Phosphatidylglycerol (dihexadecanoyl, n-C16:0) + Phosphate in the cytosol. Phosphatidylglycerol phosphate phosphatase (n-C16:0) (EC 3.1.3.27), no gene assigned.
- H+ + Cis-hexadec-9-enoyl-[acyl-carrier protein] (n-C16:1) + Phosphate → Acyl carrier protein + Hexadecanoyl-phosphate (n-C16:1) in the cytosol. Acyl-(acyl carrier protein):phosphate acyltransferase (C16:1), encoded by plsX [WP_006886172_1].
- Glycerol 3-phosphate + Hexadecanoyl-phosphate (n-C16:1) → 1-hexadec-9-enoyl-sn-glycerol 3-phosphate + H+ + Phosphate in the cytosol. Acyl-phosphate:glycerol-3-phosphate acyltransferase (C16:1), encoded by plsY [WP_006886320_1].
- 1-hexadec-9-enoyl-sn-glycerol 3-phosphate + Cis-hexadec-9-enoyl-[acyl-carrier protein] (n-C16:1) → Acyl carrier protein + 1,2-dihexadec-9-enoyl-sn-glycerol 3-phosphate in the cytosol. 1-hexadec-7-enoyl-sn-glycerol 3-phosphate O-acyltransferase (n-C16:1) (EC 2.3.1.51), encoded by DP067_RS01875 [WP_006886606_1].
- CTP + H+ + 1,2-dihexadec-9-enoyl-sn-glycerol 3-phosphate → CDP-1,2-dihexadec-9-enoylglycerol + Diphosphate in the cytosol. CDP-diacylglycerol synthetase (n-C16:1) (EC 2.7.7.41), encoded by DP067_RS00705 [WP_006886652_1] or DP067_RS02045 [WP_006886684_1].
- CDP-1,2-dihexadec-9-enoylglycerol + Glycerol 3-phosphate → CMP + H+ + Phosphatidylglycerophosphate (dihexadec-9-enoyl, n-C16:1) in the cytosol. Phosphatidylglycerol synthase (n-C16:1) (EC 2.7.8.5), encoded by pgsA [WP_006886580_1].
- H2O + Phosphatidylglycerophosphate (dihexadec-9-enoyl, n-C16:1) → Phosphatidylglycerol (dihexadec-9-enoyl, n-C16:1) + Phosphate in the cytosol. Phosphatidylglycerol phosphate phosphatase (n-C16:1) (EC 3.1.3.27), no gene assigned.
- H+ + Octadecanoyl-ACP (n-C18:0ACP) + Phosphate → Acyl carrier protein + Octadecanoyl-phosphate (n-C18:0) in the cytosol. Acyl-(acyl carrier protein):phosphate acyltransferase (C18:0), encoded by plsX [WP_006886172_1].
- Glycerol 3-phosphate + Octadecanoyl-phosphate (n-C18:0) → 1-octadecanoyl-sn-glycerol 3-phosphate + H+ + Phosphate in the cytosol. Acyl-phosphate:glycerol-3-phosphate acyltransferase (C18:0), encoded by plsY [WP_006886320_1].
- 1-octadecanoyl-sn-glycerol 3-phosphate + Octadecanoyl-ACP (n-C18:0ACP) → Acyl carrier protein + 1,2-dioctadecanoyl-sn-glycerol 3-phosphate in the cytosol. 1-octadecanoyl-sn-glycerol 3-phosphate O-acyltransferase (n-C18:0) (EC 2.3.1.51), encoded by DP067_RS01875 [WP_006886606_1].
- CTP + H+ + 1,2-dioctadecanoyl-sn-glycerol 3-phosphate → CDP-1,2-dioctadecanoylglycerol + Diphosphate in the cytosol. CDP-diacylglycerol synthetase (n-C18:0) (EC 2.7.7.41), encoded by DP067_RS00705 [WP_006886652_1] or DP067_RS02045 [WP_006886684_1].
- CDP-1,2-dioctadecanoylglycerol + Glycerol 3-phosphate → CMP + H+ + Phosphatidylglycerophosphate (dioctadecanoyl, n-C18:0) in the cytosol. Phosphatidylglycerol synthase (n-C18:0) (EC 2.7.8.5), encoded by pgsA [WP_006886580_1].
- H2O + Phosphatidylglycerophosphate (dioctadecanoyl, n-C18:0) → Phosphatidylglycerol (dioctadecanoyl, n-C18:0) + Phosphate in the cytosol. Phosphatidylglycerol phosphate phosphatase (n-C18:0) (EC 3.1.3.27), no gene assigned.
- H+ + Cis-octadec-11-enoyl-[acyl-carrier protein] (n-C18:1) + Phosphate → Acyl carrier protein + Octadecanoyl-phosphate (n-C18:1) in the cytosol. Acyl-(acyl carrier protein):phosphate acyltransferase (C18:1), encoded by plsX [WP_006886172_1].
- Glycerol 3-phosphate + Octadecanoyl-phosphate (n-C18:1) → 1-octadec-11-enoyl-sn-glycerol 3-phosphate + H+ + Phosphate in the cytosol. Acyl-phosphate:glycerol-3-phosphate acyltransferase (C18:1), encoded by plsY [WP_006886320_1].
- 1-octadec-11-enoyl-sn-glycerol 3-phosphate + Cis-octadec-11-enoyl-[acyl-carrier protein] (n-C18:1) → Acyl carrier protein + 1,2-dioctadec-11-enoyl-sn-glycerol 3-phosphate in the cytosol. 1-octadec-7-enoyl-sn-glycerol 3-phosphate O-acyltransferase (n-C18:1) (EC 2.3.1.51), encoded by DP067_RS01875 [WP_006886606_1].
- CTP + H+ + 1,2-dioctadec-11-enoyl-sn-glycerol 3-phosphate → CDP-1,2-dioctadec-11-enoylglycerol + Diphosphate in the cytosol. CDP-diacylglycerol synthetase (n-C18:1) (EC 2.7.7.41), encoded by DP067_RS00705 [WP_006886652_1] or DP067_RS02045 [WP_006886684_1].
- CDP-1,2-dioctadec-11-enoylglycerol + L-Serine → CMP + H+ + Phosphatidylserine (dioctadec-11-enoyl, n-C18:1) in the cytosol. Phosphatidylserine syntase (n-C18:1) (EC 2.7.8.8), no gene assigned.
- H+ + Phosphatidylserine (dioctadec-11-enoyl, n-C18:1) → CO2 + Phosphatidylethanolamine (dioctadec-11-enoyl, n-C18:1) in the cytosol. Phosphatidylserine decarboxylase (n-C18:1) (EC 4.1.1.65), no gene assigned.
- 2-dodecanoyl-sn-glycerol 3-phosphate + H2O → Dodecanoate (n-C12:0) + Glycerol 3-phosphate + 2 H+ in the cytosol. Lysophospholipase L2 (2-acylglycerophosphotidate, n-C12:0) (EC 3.1.1.5), no gene assigned.
- 2-Acyl-sn-glycero-3-phosphoethanolamine (n-C12:0) + ATP + Dodecanoate (n-C12:0) → AMP + Phosphatidylethanolamine (didodecanoyl, n-C12:0) + Diphosphate in the cytosol. 2-acyl-glycerophospho-ethanolamine acyltransferase (n-C12:0), no gene assigned.
- Dodecanoyl-ACP (n-C12:0ACP) + Glycerol 3-phosphate → 1-dodecanoyl-sn-glycerol 3-phosphate + Acyl carrier protein in the cytosol. Glycerol-3-phosphate acyltransferase (C12:0) (EC 2.3.1.15), encoded by plsX [WP_006886172_1].
- Glycerol 3-phosphate + Myristoyl-ACP (n-C14:0ACP) → 1-tetradecanoyl-sn-glycerol 3-phosphate + Acyl carrier protein in the cytosol. Glycerol-3-phosphate acyltransferase (C14:0) (EC 2.3.1.15), encoded by plsX [WP_006886172_1].
- Glycerol 3-phosphate + Palmitoyl-ACP (n-C16:0ACP) → 1-hexadecanoyl-sn-glycerol 3-phosphate + Acyl carrier protein in the cytosol. Glycerol-3-phosphate acyltransferase (C16:0) (EC 2.3.1.15), encoded by plsX [WP_006886172_1].
- Glycerol 3-phosphate + Cis-hexadec-9-enoyl-[acyl-carrier protein] (n-C16:1) → 1-hexadec-9-enoyl-sn-glycerol 3-phosphate + Acyl carrier protein in the cytosol. Glycerol-3-phosphate acyltransferase (C16:1) (EC 2.3.1.15), encoded by plsX [WP_006886172_1].
- Glycerol 3-phosphate + Octadecanoyl-ACP (n-C18:0ACP) → 1-octadecanoyl-sn-glycerol 3-phosphate + Acyl carrier protein in the cytosol. Glycerol-3-phosphate acyltransferase (C18:0) (EC 2.3.1.15), encoded by plsX [WP_006886172_1].
- Glycerol 3-phosphate + Cis-octadec-11-enoyl-[acyl-carrier protein] (n-C18:1) → 1-octadec-11-enoyl-sn-glycerol 3-phosphate + Acyl carrier protein in the cytosol. Glycerol-3-phosphate acyltransferase (C18:1) (EC 2.3.1.15), encoded by plsX [WP_006886172_1].
- Glycerol 3-phosphate + NAD+ ⇌ Dihydroxyacetone phosphate + H+ + NADH in the cytosol. Glycerol-3-phosphate dehydrogenase (NAD) (EC 1.1.1.94), encoded by glpO [WP_006886292_1].
- 2-hexadecanoyl-sn-glycerol 3-phosphate + H2O → Glycerol 3-phosphate + 2 H+ + Hexadecanoate (n-C16:0) in the cytosol. Lysophospholipase L2 (2-acylglycerophosphotidate, n-C16:0) (EC 3.1.1.5), no gene assigned.
- 2-Acyl-sn-glycero-3-phosphoethanolamine (n-C16:0) + ATP + Hexadecanoate (n-C16:0) → AMP + Phosphatidylethanolamine (dihexadecanoyl, n-C16:0) + Diphosphate in the cytosol. 2-acyl-glycerophospho-ethanolamine acyltransferase (n-C16:0) (EC 2.3.1.40), no gene assigned.
- 2-octadecanoyl-sn-glycerol 3-phosphate + H2O → Glycerol 3-phosphate + 2 H+ + Octadecanoate (n-C18:0) in the cytosol. Lysophospholipase L2 (2-acylglycerophosphotidate, n-C18:0) (EC 3.1.1.5), no gene assigned.
- 2-Acyl-sn-glycero-3-phosphoethanolamine (n-C18:0) + ATP + Octadecanoate (n-C18:0) → AMP + Phosphatidylethanolamine (dioctadecanoyl, n-C18:0) + Diphosphate in the cytosol. 2-acyl-glycerophospho-ethanolamine acyltransferase (n-C18:0) (EC 2.3.1.40), no gene assigned.
- 2-octadec-11-enoyl-sn-glycerol 3-phosphate + H2O → Glycerol 3-phosphate + 2 H+ + Octadecenoate (n-C18:1) in the cytosol. Lysophospholipase L2 (2-acylglycerophosphotidate, n-C18:1), no gene assigned.
- 2-Acyl-sn-glycero-3-phosphoethanolamine (n-C18:1) + H2O → Sn-Glycero-3-phosphoethanolamine + H+ + Octadecenoate (n-C18:1) in the cytosol. Lysophospholipase L2 (2-acylglycerophosphoethanolamine, n-C18:1), no gene assigned.
- Sn-Glycero-3-phosphoethanolamine + H2O → Ethanolamine + Glycerol 3-phosphate + H+ in the cytosol. Glycerophosphodiester phosphodiesterase (Glycerophosphoethanolamine) (EC 3.1.4.46), encoded by DP067_RS03350 [WP_006886773_1].
- 2-Acyl-sn-glycero-3-phosphoglycerol (n-C14:0) + H2O → Glycerophosphoglycerol + H+ + Tetradecanoate (n-C14:0) in the cytosol. Lysophospholipase L2 (2-acylglycerophosphoglycerol, n-C14:0), no gene assigned.
- Glycerophosphoglycerol + H2O → Glycerol + Glycerol 3-phosphate + H+ in the cytosol. Glycerophosphodiester phosphodiesterase (Glycerophosphoglycerol) (EC 3.1.4.46), no gene assigned.
- 2-Acyl-sn-glycero-3-phosphoethanolamine (n-C14:0) + ATP + Tetradecanoate (n-C14:0) → AMP + Phosphatidylethanolamine (ditetradecanoyl, n-C14:0) + Diphosphate in the cytosol. 2-acyl-glycerophospho-ethanolamine acyltransferase (n-C14:0), no gene assigned.
- H2O + Phosphatidylglycerophosphate (dihexadec-9-enoyl, n-C16:1) → Phosphatidylglycerol (dihexadec-9-enoyl, n-C16:1) + Phosphate in the periplasm. Phosphatidylglycerol phosphate phosphatase (periplasm, n-C16:1) (EC 3.1.3.27), no gene assigned.
- 2 Phosphatidylglycerol (dihexadec-9-enoyl, n-C16:1) ⇌ Cardiolipin (tetrahexadec-9-enoyl, n-C16:1) + Glycerol in the periplasm. Cardiolipin synthase (periplasmic, n-C16:1), no gene assigned.
- Cardiolipin (tetrahexadec-9-enoyl, n-C16:1) + H2O → H+ + 1,2-dihexadec-9-enoyl-sn-glycerol 3-phosphate + Phosphatidylglycerol (dihexadec-9-enoyl, n-C16:1) in the periplasm. Cardiolipin hydrolase (periplasm, n-C16:1), no gene assigned.
- H2O + 1,2-dihexadec-9-enoyl-sn-glycerol 3-phosphate → 1-hexadec-9-enoyl-sn-glycerol 3-phosphate + H+ + Hexadecenoate (n-C16:1) in the periplasm. Phospholipase A2 (phosphatidate, n-C16:1) (periplasm), no gene assigned.
- 1-hexadec-9-enoyl-sn-glycerol 3-phosphate + H2O → Glycerol 3-phosphate + H+ + Hexadecenoate (n-C16:1) in the periplasm. Lysophospholipase L1 (2-acylglycerophosphotidate, n-C16:1) (periplasm), no gene assigned.
- 2 Phosphatidylglycerol (dihexadecanoyl, n-C16:0) ⇌ Cardiolipin (tetrahexadecanoyl, n-C16:0) + Glycerol in the periplasm. Cardiolipin synthase (periplasmic, n-C16:0), no gene assigned.
- Cardiolipin (tetrahexadecanoyl, n-C16:0) + H2O → H+ + 1,2-dihexadecanoyl-sn-glycerol 3-phosphate + Phosphatidylglycerol (dihexadecanoyl, n-C16:0) in the periplasm. Cardiolipin hydrolase (periplasm, n-C16:0), no gene assigned.
- H2O + 1,2-dihexadecanoyl-sn-glycerol 3-phosphate → 2-hexadecanoyl-sn-glycerol 3-phosphate + Hexadecanoate (n-C16:0) in the periplasm. Phospholipase A1 (phosphatidate, n-C16:0) (periplasm) (EC 3.1.1.32), no gene assigned.
- 2 Phosphatidylglycerol (dioctadecanoyl, n-C18:0) ⇌ Cardiolipin (tetraoctadecanoyl, n-C18:0) + Glycerol in the periplasm. Cardiolipin synthase (periplasmic, n-C18:0), no gene assigned.
- Cardiolipin (tetraoctadecanoyl, n-C18:0) + H2O → H+ + 1,2-dioctadecanoyl-sn-glycerol 3-phosphate + Phosphatidylglycerol (dioctadecanoyl, n-C18:0) in the periplasm. Cardiolipin hydrolase (periplasm, n-C18:0), no gene assigned.
- H2O + 1,2-dioctadecanoyl-sn-glycerol 3-phosphate → 2-octadecanoyl-sn-glycerol 3-phosphate + Octadecanoate (n-C18:0) in the periplasm. Phospholipase A1 (phosphatidate, n-C18:0) (periplasm) (EC 3.1.1.32), no gene assigned.
- H2O + 1,2-didodecanoyl-sn-glycerol 3-phosphate → 2-dodecanoyl-sn-glycerol 3-phosphate + Dodecanoate (n-C12:0) in the periplasm. Phospholipase A1 (phosphatidate, n-C12:0) (periplasm) (EC 3.1.1.32), no gene assigned.
- H2O + 1,2-dioctadec-11-enoyl-sn-glycerol 3-phosphate → 2-octadec-11-enoyl-sn-glycerol 3-phosphate + Octadecenoate (n-C18:1) in the periplasm. Phospholipase A1 (phosphatidate, n-C18:1) (periplasm), no gene assigned.
- H2O + Phosphatidylethanolamine (didodecanoyl, n-C12:0) → 2-Acyl-sn-glycero-3-phosphoethanolamine (n-C12:0) + Dodecanoate (n-C12:0) + H+ in the periplasm. Phospholipase A1 (phosphatidylethanolamine, n-C12:0) (periplasm), no gene assigned.
- H2O + Phosphatidylethanolamine (ditetradecanoyl, n-C14:0) → 2-Acyl-sn-glycero-3-phosphoethanolamine (n-C14:0) + H+ + Tetradecanoate (n-C14:0) in the periplasm. Phospholipase A1 (phosphatidylethanolamine, n-C14:0) (periplasm), no gene assigned.
- H2O + Phosphatidylethanolamine (ditetradec-7-enoyl, n-C14:1) → 2-Acyl-sn-glycero-3-phosphoethanolamine (n-C14:1) + H+ + Tetradecenoate (n-C14:1) in the periplasm. Phospholipase A1 (phosphatidylethanolamine, n-C14:1) (periplasm), no gene assigned.
- H2O + Phosphatidylethanolamine (dihexadecanoyl, n-C16:0) → 2-Acyl-sn-glycero-3-phosphoethanolamine (n-C16:0) + H+ + Hexadecanoate (n-C16:0) in the periplasm. Phospholipase A1 (phosphatidylethanolamine, n-C16:0) (periplasm) (EC 3.1.1.32), no gene assigned.
- H2O + Phosphatidylethanolamine (dihexadec-9enoyl, n-C16:1) → 2-Acyl-sn-glycero-3-phosphoethanolamine (n-C16:1) + H+ + Hexadecenoate (n-C16:1) in the periplasm. Phospholipase A1 (phosphatidylethanolamine, n-C16:1) (periplasm), no gene assigned.
- H2O + Phosphatidylethanolamine (dioctadecanoyl, n-C18:0) → 2-Acyl-sn-glycero-3-phosphoethanolamine (n-C18:0) + H+ + Octadecanoate (n-C18:0) in the periplasm. Phospholipase A1 (phosphatidylethanolamine, n-C18:0) (periplasm) (EC 3.1.1.32), no gene assigned.
- H2O + Phosphatidylethanolamine (dioctadec-11-enoyl, n-C18:1) → 2-Acyl-sn-glycero-3-phosphoethanolamine (n-C18:1) + H+ + Octadecenoate (n-C18:1) in the periplasm. Phospholipase A1 (phosphatidylethanolamine, n-C18:1) (periplasm), no gene assigned.
- H2O + Phosphatidylglycerol (ditetradecanoyl, n-C14:0) → 2-Acyl-sn-glycero-3-phosphoglycerol (n-C14:0) + H+ + Tetradecanoate (n-C14:0) in the periplasm. Phospholipase A1 (phosphatidylglycerol, n-C14:0) (periplasm), no gene assigned.
- H2O + Phosphatidylglycerol (didodecanoyl, n-C12:0) → 1-Acyl-sn-glycero-3-phosphoglycerol (n-C12:0) + Dodecanoate (n-C12:0) + H+ in the periplasm. Phospholipase A2 (phosphatidylglycerol, n-C12:0) (periplasm), no gene assigned.
- 1-Acyl-sn-glycero-3-phosphoglycerol (n-C12:0) + H2O → Dodecanoate (n-C12:0) + Glycerophosphoglycerol + H+ in the periplasm. Lysophospholipase L1 (2-acylglycerophosphoglycerol, n-C12:0) (periplasm), no gene assigned.
- 5 H+ + 3 NADH + Sulfite → 3 H2O + Hydrogen sulfide + 3 NAD+ in the cytosol. Sulfite reductase, no gene assigned.